Hexose metabolism in Litoreibacter roseus

Class: Carbohydrate metabolism. Proteins placed by automatic annotation (unreviewed entries).

Member: aldose 1-epimerase (EC 5.1.3.3). Genes: galM (KIN_00440, A0A6N6JAR9)
  alpha-D-glucose = beta-D-glucose [RHEA:10264]
